Pathway: Glycerophospholipid metabolism - Dolichospermum sp. UHCC 0315A
KEGG pathway dou00564
Organism: Dolichospermum sp. UHCC 0315A (Prokaryotes > Bacteria > Cyanobacteriota > Dolichospermum)
Genes are placed on KEGG's reference pathway by orthology. The organism may not use every step.
Class: Metabolism > Lipid metabolism

## Reactions
* Phosphatidate => CDP-diacylglycerol. CTP + Phosphatidate <=> Diphosphate + CDP-diacylglycerol (R01799, EC 2.7.7.41). Catalysed by phosphatidate cytidylyltransferase: cdsA (BMF77_03916).
* 1,2-Diacyl-sn-glycerol => Phosphatidate. ATP + 1,2-Diacyl-sn-glycerol <=> ADP + Phosphatidate (R02240, EC 2.7.1.107). Catalysed by diacylglycerol kinase (ATP): dgkA (BMF77_03465).
* sn-Glycero-3-phosphocholine => sn-Glycerol 3-phosphate + Choline. sn-Glycero-3-phosphocholine + H2O <=> Choline + sn-Glycerol 3-phosphate (R01030, EC 3.1.4.46). Catalysed by glycerophosphoryl diester phosphodiesterase: glpQ (BMF77_03517).
* sn-Glycerol 3-phosphate <=> Glycerone phosphate. sn-Glycerol 3-phosphate + NAD+ <=> Glycerone phosphate + NADH + H+ (R00842, EC 1.1.1.94). Catalysed by glycerol-3-phosphate dehydrogenase (NAD(P)+): gpsA (BMF77_00432).
* 1-Acyl-sn-glycerol 3-phosphate => Phosphatidate. Phosphatidate + CoA <=> 1-Acyl-sn-glycerol 3-phosphate + Acyl-CoA (R02241, EC 2.3.1.51). Catalysed by 1-acyl-sn-glycerol-3-phosphate acyltransferase: plsC_1 (BMF77_02629).
* sn-Glycerol 3-phosphate <=> Glycerone phosphate. sn-Glycerol 3-phosphate + NADP+ <=> Glycerone phosphate + NADPH + H+ (R00844, EC 1.1.1.94). Catalysed by glycerol-3-phosphate dehydrogenase (NAD(P)+): gpsA.
* sn-Glycerol 3-phosphate => 1-Acyl-sn-glycerol 3-phosphate. Acyl phosphate + sn-Glycerol 3-phosphate <=> 1-Acyl-sn-glycerol 3-phosphate + Orthophosphate (R12241, EC 2.3.1.275). Catalysed by acyl phosphate:glycerol-3-phosphate acyltransferase: plsY (BMF77_02441).
* sn-Glycero-3-phosphoethanolamine => Ethanolamine + sn-Glycerol 3-phosphate. sn-Glycero-3-phosphoethanolamine + H2O <=> Ethanolamine + sn-Glycerol 3-phosphate (R01470, EC 3.1.4.46). Catalysed by glycerophosphoryl diester phosphodiesterase: glpQ.
* CDP-diacylglycerol => Phosphatidylglycerophosphate. CDP-diacylglycerol + sn-Glycerol 3-phosphate <=> CMP + Phosphatidylglycerophosphate (R01801, EC 2.7.8.5). Catalysed by CDP-diacylglycerol---glycerol-3-phosphate 3-phosphatidyltransferase: pgsA (BMF77_04455).
